A KEGG organism pathway
Organism: Weissella diestrammenae (Prokaryotes > Bacteria > Bacilli > Weissella)
Genes are placed on KEGG's reference pathway by orthology. The organism may not use every step.

Genes:
  H9L19_01660: M15 family metallopeptidase [K08641; EC 3.4.13.22]
  H9L19_04600: D-alanine--D-alanine ligase [K01921; EC 6.3.2.4]
  alr (H9L19_02460): alanine racemase [K01775; EC 5.1.1.1]
  alr (H9L19_05815): alanine racemase [K01775; EC 5.1.1.1]
  H9L19_02295: UDP-N-acetylmuramoyl-tripeptide--D-alanyl-D-alanine ligase [K01929; EC 6.3.2.10]
  H9L19_01290: phospho-N-acetylmuramoyl-pentapeptide-transferase [K01000; EC 2.7.8.13]
  murG (H9L19_01280): undecaprenyldiphospho-muramoylpentapeptide beta-N-acetylglucosaminyltransferase [K02563; EC 2.4.1.227]
  H9L19_08195: M15 family metallopeptidase [K07260; EC 3.4.17.14]

Name of this pathway: Vancomycin resistance - Weissella diestrammenae
KEGG pathway wdi01502
Class: Human Diseases > Drug resistance: antimicrobial

Vancomycin (VCM) is a glycopeptide antibiotic agent that inhibits the synthesis of peptidolgycan in the production of bacterial cell walls. It is active in most Gram-positive bacteria and acts by binding to the D-Ala-D-Ala C-terminus of pentapeptide, thus blocking the addition of subunits to the peptidoglycan backbone. The resistance to VCM was first described among enterococci in the late 1980s in Europe. Subsequently, vancomycin-resistant enteococci (VRE) have been observed in many countries. The genes encoding resistance are carried on plasmids that can tranfer themselves from cell to cell and on tranponsons that can jump from plamids to the chromosome. Up to now, at least six resistance operon types are characterized, namely VanA, VanB, VanC, VanD, VanE and VanG. The VanA and VanB operons are detected on plasmids or in the chromosome, whereas the rest are found in the chromosome. In addition, Streptomyces, which is non-pathogenic, non-glycopeptide-producing actinomycete, also shows high-level resistance to VCM. In Streptomyces, novel genes (vanK and vanJ) are characterized with no counterparts found in the resistance clusters of pathogenic bacteria. The expression of vancomycin resistance pathway is induced by the VanS-VanR two component system, and D-Ala-D-Lac or D-Ala-D-Ser dipsipeptides are formed in place of D-Ala-D-Ala dipeptide. Thus, VCM cannot bind to pentadepsipeptide[D-Lac] or pentadepsipeptide[D-Ser]. The D-Ala-D-Lac variation shows high levels of resistance to VCM, especially in VanA type, wheras the D-Ala-D-Ser variation shows low levels of resistance. The modified pepidoglycan can interact with cross-linking enzymes (PBPs), thus cell wall is successfully formed.
